Fatty acid biosynthesis in Coleofasciculus chthonoplastes PCC 7420

Class: Lipid metabolism. Proteins placed by automatic annotation (unreviewed entries).

Member: beta-ketoacyl-[acyl-carrier-protein] synthase III (EC 2.3.1.180); branched-chain beta-ketoacyl-[acyl-carrier-protein] synthase (EC 2.3.1.300). Genes: fabH (MC7420_2317, B4VS72)
  malonyl-[ACP] + acetyl-CoA + H(+) = 3-oxobutanoyl-[ACP] + CO2 + CoA [RHEA:12080]
  2-methylpropanoyl-CoA + malonyl-[ACP] + H(+) = 4-methyl-3-oxopentanoyl-[ACP] + CO2 + CoA [RHEA:42268]
  3-methylbutanoyl-CoA + malonyl-[ACP] + H(+) = 5-methyl-3-oxohexanoyl-[ACP] + CO2 + CoA [RHEA:42272]
  (2S)-2-methylbutanoyl-CoA + malonyl-[ACP] + H(+) = (4S)-4-methyl-3-oxohexanoyl-[ACP] + CO2 + CoA [RHEA:42276]
Member: 3-oxoacyl-[acyl-carrier-protein] reductase (EC 1.1.1.100). Genes: MC7420_2276 (B4VS33)
  a (3R)-hydroxyacyl-[ACP] + NADP(+) = a 3-oxoacyl-[ACP] + NADPH + H(+) [RHEA:17397]
Member: beta-ketoacyl-[acyl-carrier-protein] synthase I (EC 2.3.1.41); beta-ketoacyl-[acyl-carrier-protein] synthase II (EC 2.3.1.179). Genes: MC7420_734 (B4VT70)
  a fatty acyl-[ACP] + malonyl-[ACP] + H(+) = a 3-oxoacyl-[ACP] + holo-[ACP] + CO2 [RHEA:22836]
  (9Z)-hexadecenoyl-[ACP] + malonyl-[ACP] + H(+) = 3-oxo-(11Z)-octadecenoyl-[ACP] + holo-[ACP] + CO2 [RHEA:55040]
Other members. Genes: acpP (MC7420_838, B4VT69), MC7420_3308 (B4VZ24)
